# Butanoate metabolism - Marinobacter alkaliphilus
KEGG pathway mall00650
Organism: Marinobacter alkaliphilus (Prokaryotes > Bacteria > other Gammaproteobacteria > Marinobacter)
The steps and any description are KEGG's general ones. This genome's genes are matched to them by orthology.
Class: Metabolism > Carbohydrate metabolism

GABA (gamma-Aminobutyrate) shunt (module M00027, complete in this genome):
Step 1: L-Glutamate => 4-Aminobutanoate. L-Glutamate <=> 4-Aminobutanoate + CO2 (R00261, EC 4.1.1.15). Catalysed by glutamate decarboxylase: panP (PBN92_18140).
Step 2: 4-Aminobutanoate <=> Succinate semialdehyde. 4-Aminobutanoate + 2-Oxoglutarate <=> Succinate semialdehyde + L-Glutamate (R01648, EC 2.6.1.19). Catalysed by 4-aminobutyrate aminotransferase: PBN92_05100; 4-aminobutyrate aminotransferase / (S)-3-amino-2-methylpropionate transaminase / 5-aminovalerate transaminase: PBN92_00040.
Step 3: Succinate semialdehyde => Succinate. Succinate semialdehyde + NAD+ + H2O <=> Succinate + NADH + H+ (R00713, EC 1.2.1.16). Catalysed by succinate-semialdehyde dehydrogenase / glutarate-semialdehyde dehydrogenase: PBN92_18460. Alternatively: Succinate semialdehyde + NADP+ + H2O <=> Succinate + NADPH + H+ (R00714, EC 1.2.1.16, 1.2.1.79). Catalysed by succinate-semialdehyde dehydrogenase / glutarate-semialdehyde dehydrogenase: PBN92_18460.

Ketone body biosynthesis, acetyl-CoA => acetoacetate/3-hydroxybutyrate/acetone (module M00088, partly present):
Step 1: Acetyl-CoA <=> Acetoacetyl-CoA. 2 Acetyl-CoA <=> CoA + Acetoacetyl-CoA (R00238, EC 2.3.1.9). Catalysed by acetyl-CoA C-acetyltransferase: PBN92_05905, PBN92_06475, PBN92_12250, PBN92_13485, PBN92_16225.
Step 2: Acetoacetyl-CoA + Acetyl-CoA => (S)-3-Hydroxy-3-methylglutaryl-CoA. Reaction R01978. No gene is listed for this step.
Step 3: (S)-3-Hydroxy-3-methylglutaryl-CoA => Acetoacetate + Acetyl-CoA. (S)-3-Hydroxy-3-methylglutaryl-CoA <=> Acetyl-CoA + Acetoacetate (R01360, EC 4.1.3.4). Catalysed by hydroxymethylglutaryl-CoA lyase: PBN92_05860.
Step 4: Acetoacetate <=> (R)-3-Hydroxybutanoate. (R)-3-Hydroxybutanoate + NAD+ <=> Acetoacetate + NADH + H+ (R01361, EC 1.1.1.30). Catalysed by 3-hydroxybutyrate dehydrogenase: PBN92_00435.
Step 5: From the product of step 3: Acetoacetate => Acetone. Reaction R01366. No gene is listed for this step.

Further reactions:
  Acetoacetate => Acetoacetyl-CoA. ATP + Acetoacetate + CoA <=> AMP + Diphosphate + Acetoacetyl-CoA (R01357, EC 6.2.1.16). Catalysed by acetoacetyl-CoA synthetase: PBN92_00440.
  Succinate <=> Fumarate. Quinone + Succinate <=> Hydroquinone + Fumarate (R02164, EC 1.3.5.1). Catalysed by succinate dehydrogenase flavoprotein subunit: sdhA (PBN92_10850); succinate dehydrogenase iron-sulfur subunit: PBN92_10845, PBN92_15605; succinate dehydrogenase cytochrome b subunit: sdhC (PBN92_10860); succinate dehydrogenase membrane anchor subunit: sdhD (PBN92_10855).
  (R)-Malate <=> Pyruvate. (R)-Malate + NAD+ <=> Pyruvate + CO2 + NADH + H+ (R00215, EC 1.1.1.83). Catalysed by tartrate dehydrogenase/decarboxylase / D-malate dehydrogenase: PBN92_05105.
  Pyruvate => (S)-2-Acetolactate. (S)-2-Acetolactate + CO2 <=> 2 Pyruvate (R00226, EC 2.2.1.6). Catalysed by acetolactate synthase I/II/III large subunit: PBN92_03940, PBN92_04625, ilvG (PBN92_05950), PBN92_16930; acetolactate synthase I/III small subunit: ilvN (PBN92_03945); acetolactate synthase II small subunit: PBN92_05945.
  Pyruvate => Acetyl-CoA. 2 Reduced ferredoxin + Acetyl-CoA + CO2 + 2 H+ <=> 2 Oxidized ferredoxin + Pyruvate + CoA (R01196, EC 1.2.7.1). Catalysed by pyruvate-ferredoxin/flavodoxin oxidoreductase: nifJ (PBN92_18375).
  Butanal => Butanoyl-CoA. Butanal + CoA + NAD+ <=> Butanoyl-CoA + NADH + H+ (R01172, EC 1.2.1.10). Catalysed by acetaldehyde dehydrogenase: PBN92_01675.
  Crotonoyl-CoA <=> (S)-3-Hydroxybutanoyl-CoA. (S)-3-Hydroxybutanoyl-CoA <=> Crotonoyl-CoA + H2O (R03026, EC 4.2.1.17). Catalysed by 3-hydroxyacyl-CoA dehydrogenase / enoyl-CoA hydratase / 3-hydroxybutyryl-CoA epimerase: PBN92_12255; 3-hydroxyacyl-CoA dehydrogenase / enoyl-CoA hydratase / 3-hydroxybutyryl-CoA epimerase / enoyl-CoA isomerase: fadB (PBN92_10885).
  (S)-3-Hydroxybutanoyl-CoA <=> Acetoacetyl-CoA. (S)-3-Hydroxybutanoyl-CoA + NAD+ <=> Acetoacetyl-CoA + NADH + H+ (R01975, EC 1.1.1.35). Catalysed by 3-hydroxyacyl-CoA dehydrogenase / enoyl-CoA hydratase / 3-hydroxybutyryl-CoA epimerase: PBN92_12255; 3-hydroxyacyl-CoA dehydrogenase / enoyl-CoA hydratase / 3-hydroxybutyryl-CoA epimerase / enoyl-CoA isomerase: fadB.
  (S)-3-Hydroxybutanoyl-CoA <=> (R)-3-Hydroxybutanoyl-CoA (R03276, EC 5.1.2.3). Catalysed by 3-hydroxyacyl-CoA dehydrogenase / enoyl-CoA hydratase / 3-hydroxybutyryl-CoA epimerase: PBN92_12255; 3-hydroxyacyl-CoA dehydrogenase / enoyl-CoA hydratase / 3-hydroxybutyryl-CoA epimerase / enoyl-CoA isomerase: fadB.
  (R)-3-Hydroxybutanoyl-CoA <=> Crotonoyl-CoA. (R)-3-Hydroxybutanoyl-CoA <=> Crotonoyl-CoA + H2O (R03027, EC 4.2.1.55). Catalysed by 3-hydroxybutyryl-CoA dehydratase: PBN92_09410.
  (R)-3-Hydroxybutanoyl-CoA <=> Poly-beta-hydroxybutyrate. n (R)-3-Hydroxybutanoyl-CoA <=> Poly-beta-hydroxybutyrate + n CoA (R04254, EC 2.3.1.304). Catalysed by poly[(R)-3-hydroxyalkanoate] polymerase subunit PhaC: phaC (PBN92_08420), PBN92_19205.
  (R)-3-((R)-3-Hydroxybutanoyloxy)butanoate <=> (R)-3-Hydroxybutanoate. (R)-3-((R)-3-Hydroxybutanoyloxy)butanoate + H2O <=> 2 (R)-3-Hydroxybutanoate (R00048, EC 3.1.1.22). Catalysed by hydroxybutyrate-dimer hydrolase: PBN92_00410.
  Glutaconyl-1-CoA => Crotonoyl-CoA. Glutaconyl-1-CoA <=> Crotonoyl-CoA + CO2 (R03028, EC 1.3.8.6, 7.2.4.5). Catalysed by carboxybiotin decarboxylase: PBN92_11750.

Modules complete in this genome:
  GABA (gamma-Aminobutyrate) shunt (M00027)
